Cysteine degradation

Organism: Marchantia polymorpha
Source: Plant Reactome R-MPO-1119612; GO: L-cysteine catabolic process (GO:0019448)

Inferred computationally, by protein orthology, from the curated rice pathway; names of forms and residue numbers follow that pathway's proteins.

Parent pathway: Amino acid catabolism

Steps (the source gives no order; links and order are inferred where one step's product is used by another):

(1) Formation of sulfite
Inputs: S-sulfanylglutathione + H2O + O2
Outputs: sulfite(2-) + GSH
Location: mitochondrial matrix
Catalysed by: Mp1g25920, sulfur dioxygenase activity (EC 1.13.11.18)
Where:
  GSH = glutathione
Leads to: step 2

(2) Conversion of sulfite to sulfate
Inputs: H2O + sulfite(2-) + O2
Outputs: H2O2 + SO4(2-)
Location: mitochondrial matrix
Catalysed by: Mp3g16210, sulfite oxidase activity (EC 1.8.3.1)
Where:
  SO4(2-) = sulfate

(3) Conversion of L-Cys to L-Ala
Inputs: a protein L-cysteine + L-Cys
Outputs: L-Ala + a protein-S-sulfanylcysteine
Location: mitochondrial matrix
Catalysed by: Mp6g17430, cysteine desulfurase activity (EC 2.8.1.7)
Where:
  L-Cys = L-cysteine zwitterion
  L-Ala = L-alanine zwitterion

(4) Conversion of L-Cys to sulfide
Inputs: H2O + L-Cys
Outputs: NH3 + S(2-) + PYR
Location: peroxisomal matrix
Catalysed by: Homologues of L-cysteine desulfhydrase 2, L-cysteine desulfhydrase activity (EC 4.4.1.1)
Where:
  S(2-) = sulfide(2-)
  PYR = pyruvate
  Homologues of L-cysteine desulfhydrase 2 = any of Mp6g09430, Mp6g20160

(5) Conversion of L-Cys to sulfide
Inputs: H2O + L-Cys
Outputs: NH3 + PYR + S(2-)
Location: cytosol
Catalysed by: Homologues of L-cysteine desulfhydrase 1, L-cysteine desulfhydrase activity (EC 4.4.1.1)
Where:
  Homologues of L-cysteine desulfhydrase 1 = any of Mp6g09430, Mp6g20160

(6) Conversion of 3-mercaptopyruvate to pyruvate
Inputs: 3MPYR + HCN
Outputs: HSCN + PYR
Location: mitochondrial matrix
Catalysed by: Mp5g20970 [cytosol], 3-mercaptopyruvate sulfurtransferase activity (EC 2.8.1.2)
Where:
  3MPYR = 3-mercaptopyruvate
  HCN = hydrogen cyanide
  HSCN = thiocyanate

Members (6): Mp1g25920, Mp3g16210, Mp5g20970, Mp6g09430, Mp6g17430, Mp6g20160